A KEGG organism pathway
Organism: Cinclus cinclus (white-throated dipper) (Eukaryotes > Animals > Birds > Passeriformes)
Derived from the reference map by orthology, which does not show that the pathway is active here.
Only part of this genome's gene assignments is listed here.

Reaction sequence 1
1) Acetyl-CoA <=> Acetoacetyl-CoA. 2 Acetyl-CoA <=> CoA + Acetoacetyl-CoA (R00238, EC 2.3.1.9). Catalysed by acetyl-CoA C-acetyltransferase: ACAT2 (134041841), ACAT1 (134057665).
2) Acetoacetyl-CoA + Acetyl-CoA => (S)-3-Hydroxy-3-methylglutaryl-CoA. (S)-3-Hydroxy-3-methylglutaryl-CoA + CoA <=> Acetyl-CoA + H2O + Acetoacetyl-CoA (R01978, EC 2.3.3.10). Catalysed by hydroxymethylglutaryl-CoA synthase: HMGCS2 (134046728), HMGCS1 (134056371).
3) (S)-3-Hydroxy-3-methylglutaryl-CoA => (R)-Mevalonate. (R)-Mevalonate + CoA + 2 NADP+ <=> (S)-3-Hydroxy-3-methylglutaryl-CoA + 2 NADPH + 2 H+ (R02082, EC 1.1.1.34). Catalysed by hydroxymethylglutaryl-CoA reductase (NADPH): HMGCR (134056512).
4) (R)-Mevalonate => (R)-5-Phosphomevalonate. ATP + (R)-Mevalonate <=> ADP + (R)-5-Phosphomevalonate (R02245, EC 2.7.1.36). Catalysed by mevalonate kinase: MVK (134050987).
5) (R)-5-Phosphomevalonate => (R)-5-Diphosphomevalonate. ATP + (R)-5-Phosphomevalonate <=> ADP + (R)-5-Diphosphomevalonate (R03245, EC 2.7.4.2). Catalysed by phosphomevalonate kinase: PMVK (134055299).
6) (R)-5-Diphosphomevalonate => Isopentenyl diphosphate. ATP + (R)-5-Diphosphomevalonate <=> ADP + Orthophosphate + Isopentenyl diphosphate + CO2 (R01121, EC 4.1.1.33). Catalysed by diphosphomevalonate decarboxylase: MVD (134048291).
7) Isopentenyl diphosphate <=> Dimethylallyl diphosphate (R01123, EC 5.3.3.2). Catalysed by isopentenyl-diphosphate Delta-isomerase: IDI1 (134044609).

Reaction sequence 2
1) Dimethylallyl diphosphate + Isopentenyl diphosphate => Geranyl diphosphate. Dimethylallyl diphosphate + Isopentenyl diphosphate <=> Diphosphate + Geranyl diphosphate (R01658, EC 2.5.1.1). Catalysed by farnesyl diphosphate synthase: FDPS (134055166); geranylgeranyl diphosphate synthase, type III: GGPS1 (134042574).
2) Geranyl diphosphate + Isopentenyl diphosphate => trans,trans-Farnesyl diphosphate. Geranyl diphosphate + Isopentenyl diphosphate <=> Diphosphate + trans,trans-Farnesyl diphosphate (R02003, EC 2.5.1.10). Catalysed by farnesyl diphosphate synthase: FDPS; geranylgeranyl diphosphate synthase, type III: GGPS1.
3) trans,trans-Farnesyl diphosphate + Isopentenyl diphosphate => Geranylgeranyl diphosphate. trans,trans-Farnesyl diphosphate + Isopentenyl diphosphate <=> Diphosphate + Geranylgeranyl diphosphate (R02061, EC 2.5.1.29). Catalysed by geranylgeranyl diphosphate synthase, type III: GGPS1.

Further reactions
- trans,trans-Farnesyl diphosphate => ditrans,polycis-Polyprenyl diphosphate. trans,trans-Farnesyl diphosphate + n Isopentenyl diphosphate <=> ditrans,polycis-Polyprenyl diphosphate + n Diphosphate (R05556, EC 2.5.1.87). Catalysed by ditrans,polycis-polyprenyl diphosphate synthase: DHDDS (134053782); dehydrodolichyl diphosphate syntase complex subunit NUS1: NUS1 (134041783).
- trans,trans-Farnesyl diphosphate => all-trans-Decaprenyl diphosphate. trans,trans-Farnesyl diphosphate + 7 Isopentenyl diphosphate <=> all-trans-Decaprenyl diphosphate + 7 Diphosphate (R09249, EC 2.5.1.91). Catalysed by decaprenyl-diphosphate synthase subunit 1: PDSS1 (134044790); decaprenyl-diphosphate synthase subunit 2: PDSS2 (134041753).
- trans,trans-Farnesyl diphosphate => S-Farnesyl protein. trans,trans-Farnesyl diphosphate + Protein-cysteine <=> S-Farnesyl protein + Diphosphate (R09844, EC 2.5.1.58). Catalysed by protein farnesyltransferase subunit beta: FNTB (134045698); protein farnesyltransferase/geranylgeranyltransferase type-1 subunit alpha: FNTA (134056207).
- S-Farnesyl protein => Protein C-terminal S-farnesyl-L-cysteine. S-Farnesyl protein + H2O <=> Protein C-terminal S-farnesyl-L-cysteine + Peptide (R09845, EC 3.4.24.84). Catalysed by STE24 endopeptidase: ZMPSTE24 (134053900); intramembrane prenyl-peptidase: RCE1 (134055612).
- Protein C-terminal S-farnesyl-L-cysteine => Protein C-terminal S-farnesyl-L-cysteine methyl ester. S-Adenosyl-L-methionine + Protein C-terminal S-farnesyl-L-cysteine <=> S-Adenosyl-L-homocysteine + Protein C-terminal S-farnesyl-L-cysteine methyl ester (R04496, EC 2.1.1.100). Catalysed by protein-S-isoprenylcysteine O-methyltransferase: ICMT (134052834).
- Farnesylcysteine => 2-trans,6-trans-Farnesal. Farnesylcysteine + Oxygen + H2O <=> 2-trans,6-trans-Farnesal + L-Cysteine + Hydrogen peroxide (R09562, EC 1.8.3.5, 1.8.3.6). Catalysed by prenylcysteine oxidase / farnesylcysteine lyase: PCYOX1L (134049695), PCYOX1 (134054752).

The pathway described above: Terpenoid backbone biosynthesis - Cinclus cinclus (white-throated dipper)
KEGG pathway ccic00900
Class: Metabolism > Metabolism of terpenoids and polyketides

Modules complete in this genome
- C10-C20 isoprenoid biosynthesis, non-plant eukaryotes (M00367)
- C5 isoprenoid biosynthesis, mevalonate pathway (M00095)
